Glycolysis in Romboutsia sp. CE17

Genome GCF_012317385.1 (Clostridia); 10 of 18 orthologous groups present.

- Pgi, Glucose-6-phosphate isomerase (COG0166; EC 5.3.1.9): HF520_RS14815 (WP_168574642.1, 450 aa)
  alpha-D-glucose 6-phosphate = beta-D-fructose 6-phosphate
- PfkA, 6-phosphofructokinase, ATP- or PPi-dependent (COG0205; EC 2.7.1.11;EC 2.7.1.90): HF520_RS14525 (WP_168574593.1, 319 aa)
  beta-D-fructose 6-phosphate + ATP = beta-D-fructose 1,6-bisphosphate + ADP + H(+); beta-D-fructose 6-phosphate + diphosphate = beta-D-fructose 1,6-bisphosphate + phosphate + H(+)
- RbsK, 6-phosphofructokinase, ribokinase family (COG0524; EC 2.7.1.11): HF520_RS02000 (WP_168572437.1, 302 aa), HF520_RS02575 (WP_168572539.1, 339 aa), HF520_RS03805 (WP_168572763.1, 307 aa), HF520_RS12790 (WP_168574361.1, 328 aa), HF520_RS12860 (WP_168574374.1, 318 aa)
  beta-D-fructose 6-phosphate + ATP = beta-D-fructose 1,6-bisphosphate + ADP + H(+)
- Fba, Fructose bisphosphate aldolase, class II (COG0191; EC 4.1.2.13): HF520_RS01745 (WP_168572392.1, 284 aa), HF520_RS11600 (WP_168574185.1, 287 aa), HF520_RS11860 (WP_168574226.1, 284 aa)
  beta-D-fructose 1,6-bisphosphate = D-glyceraldehyde 3-phosphate + dihydroxyacetone phosphate
- TpiA, Triosephosphate isomerase (COG0149; EC 5.3.1.1): HF520_RS00035 (WP_168572088.1, 247 aa), HF520_RS08780 (WP_168573666.1, 259 aa)
  D-glyceraldehyde 3-phosphate = dihydroxyacetone phosphate
- GapA, Glyceraldehyde-3-phosphate dehydrogenase (COG0057; EC 1.2.1.12): HF520_RS00025 (WP_168572086.1, 335 aa)
  D-glyceraldehyde 3-phosphate + phosphate + NAD(+) = (2R)-3-phospho-glyceroyl phosphate + NADH + H(+)
- Pgk, 3-phosphoglycerate kinase (COG0126; EC 2.7.2.3): HF520_RS00030 (WP_168572087.1, 399 aa)
  (2R)-3-phosphoglycerate + ATP = (2R)-3-phospho-glyceroyl phosphate + ADP
- GpmI, Phosphoglycerate mutase, BPG-independent (COG0696; EC 5.4.2.12): HF520_RS00040 (WP_168572089.1, 509 aa)
  (2R)-2-phosphoglycerate = (2R)-3-phosphoglycerate
- Eno, Enolase (COG0148; EC 4.2.1.11): HF520_RS00045 (WP_168572090.1, 430 aa), HF520_RS00055 (WP_168572092.1, 437 aa), HF520_RS00115 (WP_168572104.1, 431 aa)
  (2R)-2-phosphoglycerate = phosphoenolpyruvate + H2O
- PykF, Pyruvate kinase (COG0469; EC 2.7.1.40): HF520_RS14530 (WP_168574594.1, 586 aa)
  pyruvate + ATP = phosphoenolpyruvate + ADP + H(+)
Not found in this genome: Glk (COG0837), Hxk (COG5026), OxdD (COG2140), Pfk2 (COG4809), Fba1 (COG3588), FbaB (COG1830), GpmA (COG0588), ApgM (COG3635)
